phaeogem Undaria pinnatifida: ethylene biosynthesis V (engineered)
Organism: Undaria pinnatifida
5 reactions and 22 genes.

reaction | equation | compartment | EC | gene rule | PMID
2-Phospho-D-glycerate hydro-lyase | 2-phospho-D-glycerate <-> phosphoenolpyruvate + H2O | cytosol | - | (UNPIN0021CG0580) or (UNPIN0191CG0190) or (UNPIN0009CG0190 and UNPIN0191CG0190) or (UNPIN0009CG0190) | -
PEP carboxylase | phosphoenolpyruvate + hydrogencarbonate -> phosphate + oxaloacetate | cytosol | - | (UNPIN0151CG0080) or (UNPIN0225CG0170) | -
Citrate oxaloacetate-lyase ((pro-3S)-CH2COO- -> acetyl-CoA) | acetyl-CoA + H2O + oxaloacetate -> citrate + coenzyme A + H+ | cytosol | - | UNPIN0013CG0610 | -
2-Phospho-D-glycerate 2,3-phosphomutase | 2-phospho-D-glycerate <-> 3-phospho-D-glycerate | cytosol | - | (UNPIN2521CG0010 and UNPIN0270CG0060) or (UNPIN3077CG0030 and UNPIN0136CG0330) or (UNPIN0052CG0320) or (UNPIN0306CG0050) or (UNPIN0134CG0250) or (UNPIN2318CG0010) or (UNPIN0216CG0140) or (UNPIN0123CG0050) or (UNPIN0268CG0170) or (UNPIN0006CG0300) or (UNPIN0063CG0310 and UNPIN2820CG0010) or (UNPIN0019CG0540) | -
IDH (ambiguous) | D-threo-isocitrate + NADP+ <-> 2-oxoglutarate + CO2 + NADPH | cytosol | - | UNPIN0088CG0400 | -

Genes: UNPIN0021CG0580, UNPIN0191CG0190, UNPIN0009CG0190, UNPIN2521CG0010, UNPIN0270CG0060, UNPIN3077CG0030, UNPIN0136CG0330, UNPIN0052CG0320, UNPIN0306CG0050, UNPIN0134CG0250, UNPIN2318CG0010, UNPIN0216CG0140, UNPIN0123CG0050, UNPIN0268CG0170, UNPIN0006CG0300, UNPIN0063CG0310, UNPIN2820CG0010, UNPIN0019CG0540, UNPIN0013CG0610, UNPIN0088CG0400, UNPIN0151CG0080, UNPIN0225CG0170